Heme O biosynthesis in Mucilaginibacter ginsenosidivorax

Class: Porphyrin-containing compound metabolism. Proteins placed by automatic annotation (unreviewed entries).

Sub-pathway: heme O from protoheme
Step 1 of 1: heme o synthase (EC 2.5.1.141). Genes: cyoE (FSB76_08935, A0A5B8VXK8)
  heme b + (2E,6E)-farnesyl diphosphate + H2O = Fe(II)-heme o + diphosphate [RHEA:28070]
